# Znf654
Organism: Mus musculus (translated from human by orthology)
Evidence: text mining, prediction, high-throughput screens or automatic expansion of pathway diagrams; not curated as such by hand
Identifier: Q9DAU9
Protein name: Zinc finger protein 654

Text-mined or predicted regulation:
Transcription factors without a cited paper, each regulates transcription of Znf654: Cebpz, Irf3 [ReMap, DoRothEA confidence D]